Organism: Sorghum bicolor
Source: MapMan bin assignment (PLAZA 5.0)

Alpha-beta-Tubulin heterodimer (13):
LOC110432254, LOC110433857, LOC8059974, LOC8056877, LOC8083952, LOC8082412, LOC110437353, Sobic.009G137600, LOC8061601, LOC8084157, LOC8059525, LOC8057201, LOC8076107

Microtubule Tubulin heterodimer formation (19):
LOC110432693, LOC110433081, LOC110435356, LOC8055989, LOC8056219, LOC8057596, LOC8060214, LOC8060766, LOC8065430, LOC8071164, LOC8071186, LOC8073230, LOC8076003, LOC8077792, LOC8079710, LOC8080866, LOC8081016, LOC8081705, LOC8085217

Kinesin microtubule-based motor protein activities (52):
LOC8063871, LOC8071242, LOC8055391, LOC8058047, LOC8081927, LOC8074302, LOC8061960, LOC8085464, LOC8063536, LOC8082081, LOC8063570, LOC8082043, LOC8085813, LOC8082219, LOC8058628, LOC8075161, LOC8080309, LOC8068414, LOC110437176, LOC8070779, LOC8067915, LOC8081097, LOC8059221, LOC8074753, LOC8062176,
LOC8076869, LOC8056418, LOC8054890, LOC8082997, LOC8068592, LOC8071473, LOC8084908, LOC8057817, LOC8085783, LOC8066055, LOC8086244, LOC8072545, LOC110434972, Sobic.006G162000, LOC8075341, LOC8054912, LOC8081589, LOC8082567, LOC8063001, LOC8073799, LOC8068808, LOC8078006, LOC8084180, LOC110429595, LOC8069531,
LOC8056522, LOC8060259

Microtubule dynamics (25):
LOC110429690 LOC110435292 LOC8056637 LOC8057672 LOC8060427 LOC8060907 LOC8063891 LOC8064706 LOC8065799 LOC8066292 LOC8070466 LOC8071945 LOC8073644 LOC8076275 LOC8078979 LOC8079140 LOC8079562 LOC8080109 LOC8080724 LOC8081243 LOC8082267 LOC8082916 LOC8083020 LOC8084051 Sobic.003G102100

MapMan bin: Cytoskeleton organisation > microtubular network
Identifier: 20.1
Parent bin: Cytoskeleton organisation
Child terms with annotated genes: Cytoskeleton organisation > microtubular network > alpha-beta-Tubulin heterodimer (13); Cytoskeleton organisation > microtubular network > microtubule Tubulin heterodimer formation (19); Cytoskeleton organisation > microtubular network > Kinesin microtubule-based motor protein activities (52); Cytoskeleton organisation > microtubular network > microtubule dynamics (25)
